Trehalose biosynthesis in Nitrosomonas oligotropha

Class: Glycan biosynthesis. Proteins placed by automatic annotation (unreviewed entries).

Other members. Genes: SAMN05216333_10666 (A0A1H8MY06)
